External stimuli response > pathogen > effector-triggered immunity (ETI) network > RIN4-RPM1 immune signalling > RIN4-regulatory factor (GCN4)
Ananas comosus, MapMan bin assignment (PLAZA 5.0)

Identifier: 26.9.2.2.4
Parent bin: External stimuli response > pathogen > effector-triggered immunity (ETI) network > RIN4-RPM1 immune signalling

Genes assigned to this bin (1):
- Aco018812
